One subsystem of Gut microbiome atlas model msp_0670, a genome-scale metabolic model of unclassified Oscillibacter (metagenomic species pangenome msp_0670): 8 reactions.
The model file names no subsystems; reactions are grouped by the subsystem or pathway that their identifiers have in BiGG, VMH, KEGG or MetaCyc, so a group may be only a fragment of its pathway.

- 3 H2O + GTP => PPi + Formate + H+ + 2,5-Diamino-6-(5'-phosphoribosylamino)-4-pyrimidineone in the cytosol. GTP 7,8-8,9-dihydrolase (pyrophosphate-forming) (EC 3.5.4.25), no gene assigned.
- H2O + H+ + 2,5-Diamino-6-(5'-phosphoribosylamino)-4-pyrimidineone => NH3 + 5-Amino-6--5-phosphoribosylaminouracil in the cytosol. 2,5-Diamino-6-hydroxy-4-(5-phosphoribosylamino)-pyrimidine (EC 3.5.4.26), no gene assigned.
- NADPH + H+ + 5-Amino-6--5-phosphoribosylaminouracil => NADP + 5-Amino-6--5-phosphoribitylaminouracil in the cytosol. 5-amino-6-(5-phosphoribitylamino)uracil:NADP+ 1'-oxidoreductase (EC 1.1.1.193), no gene assigned.
- D-Ribulose5-phosphate => Formate + H+ + 3-4-dihydroxy-2-butanone4-phosphate in the cytosol. 3,4-Dihydroxy-2-butanone 4-phosphate synthase (EC 4.1.99.12), no gene assigned.
- 4--1-D-Ribitylamino-5-aminouracil + 3-4-dihydroxy-2-butanone4-phosphate <=> 2 H2O + Phosphate + H+ + 6-7-Dimethyl-8--1-D-ribityllumazine in the cytosol. 6,7-Dimethyl-8-(1-D-ribityl)lumazine:6,7-dimethyl-8-(1-D-ribityl) (EC 2.5.1.9), no gene assigned.
- ATP + FMN => PPi + FAD in the cytosol. ATP:FMN adenylyltransferase (EC 2.7.7.2), no gene assigned.
- H2O + FMN => Phosphate + H+ + Riboflavin in the cytosol. Riboflavin-5-phosphate phosphohydrolase (acid optimum) (EC 3.1.3.2), no gene assigned.
- ATP + Riboflavin => ADP + FMN in the cytosol. ATP:riboflavin 5'-phosphotransferase (EC 2.7.1.26), no gene assigned.

Subsystem: Riboflavin metabolism